676725958 targets
Sisymbrium irio, PlantRegMap

Method: promoter scan with the factor's binding motif, no further support

Genes with the motif in their promoter (347):
676697040, 676697204, 676697340, 676698432, 676698754, 676699042, 676699310, 676699628, 676700022, 676701556, 676701606, 676702046, 676702514, 676702630, 676703410, 676703434, 676704116, 676704178, 676705102, 676705266, 676705380, 676705546, 676705808, 676705828, 676706158,
676706456, 676706638, 676707132, 676707234, 676707918, 676708018, 676708296, 676709396, 676710358, 676710360, 676710542, 676711046, 676711126, 676711398, 676711400, 676711420, 676711472, 676712106, 676712224, 676713130, 676713290, 676713388, 676713928, 676714092, 676714524,
676714570, 676715584, 676715858, 676716068, 676716160, 676717264, 676717460, 676718346, 676718348, 676718654, 676718874, 676718934, 676718938, 676719258, 676719310, 676719400, 676719522, 676719912, 676720142, 676720524, 676721376, 676721382, 676721796, 676722226, 676722334,
676722370, 676722894, 676723108, 676723474, 676724102, 676724148, 676724158, 676724218, 676724236, 676724296, 676724618, 676724638, 676724742, 676724852, 676725804, 676725878, 676726038, 676726476, 676727284, 676727634, 676727724, 676727852, 676727868, 676728032, 676728116,
676728592, 676728630, 676729354, 676729632, 676729964, 676730670, 676730740, 676730866, 676730878, 676731116, 676731396, 676731612, 676731832, 676732114, 676732508, 676732740, 676733000, 676733238, 676733480, 676733572, 676733718, 676734012, 676734096, 676734158, 676734242,
676734314, 676734782, 676735126, 676735198, 676735246, 676735444, 676735512, 676735656, 676735742, 676736136, 676736214, 676736262, 676736620, 676736638, 676736724, 676736914, 676736958, 676737296, 676737678, 676738318, 676738470, 676738490, 676738802, 676738858, 676738862,
676739036, 676739606, 676740340, 676740364, 676740506, 676740634, 676740862, 676740902, 676740956, 676741198, 676741316, 676741438, 676742300, 676742628, 676743086, 676743126, 676743380, 676744106, 676744178, 676744552, 676745502, 676745934, 676746032, 676746424, 676746950,
676747236, 676747506, 676747808, 676748374, 676748704, 676749036, 676749074, 676749884, 676749992, 676750014, 676750348, 676750444, 676751548, 676751616, 676752512, 676752984, 676753042, 676754300, 676754556, 676754570, 676754778, 676754842, 676755642, 676756298, 676756344,
676756466, 676756522, 676756844, 676756920, 676757132, 676757176, 676757212, 676757248, 676758066, 676758266, 676758700, 676758706, 676759004, 676759100, 676759276, 676759362, 676759730, 676759786, 676759796, 676759956, 676760332, 676761262, 676761686, 676762304, 676762334,
676762826, 676762882, 676763118, 676763802, 676763804, 676763844, 676763958, 676764516, 676764552, 676764868, 676764940, 676765026, 676765560, 676765612, 676765646, 676765860, 676765884, 676765940, 676765952, 676766904, 676767332, 676767482, 676768026, 676768224, 676768348,
676768350, 676768406, 676768664, 676768830, 676768832, 676768850, 676769086, 676769418, 676769734, 676769766, 676769944, 676770028, 676770290, 676770728, 676771112, 676771258, 676771324, 676771572, 676771584, 676771808, 676772766, 676772844, 676772940, 676773358, 676773522,
676773784, 676773864, 676774094, 676774214, 676774522, 676774650, 676774714, 676775152, 676775336, 676776026, 676776058, 676776456, 676776466, 676776790, 676777230, 676777496, 676777530, 676777678, 676777948, 676778088, 676778666, 676778720, 676779126, 676779128, 676779462,
676779568, 676779832, 676780012, 676780432, 676781106, 676781218, 676782396, 676783088, 676783472, 676783602, 676783766, 676784204, 676784386, 676784436, 676784450, 676784452, 676784844, 676785190, 676785414, 676785628, 676785966, 676786350, 676786708, 676787376, 676787556,
676787854, 676788630, 676789032, 676789638, 676790742, 676790806, 676790838, 676790846, 676791058, 676791068, 676791514, 676792240, 676792458, 676792598, 676793254, 676793380, 676793396, 676793664, 676793994, 676794068, 676794106, 676794950
